Organism: Mycobacterium haemophilum. Proteins placed by automatic annotation (unreviewed entries).

Member: molybdopterin molybdotransferase (EC 2.10.1.1). Genes: ABH38_05910 (A0A0I9V252), ABH38_04450 (A0A0I9VHZ1)
  adenylyl-molybdopterin + molybdate = Mo-molybdopterin + AMP + H(+) [RHEA:35047]
Member: GTP 3',8-cyclase (EC 4.1.99.22). Genes: moaA (ABH38_03840, A0A0I9VH14)
  GTP + AH2 + S-adenosyl-L-methionine = (8S)-3',8-cyclo-7,8-dihydroguanosine 5'-triphosphate + 5'-deoxyadenosine + L-methionine + A + H(+) [RHEA:49576]
Member: cyclic pyranopterin monophosphate synthase (EC 4.6.1.17). Genes: ABH38_03815 (A0A0I9TJQ6)
  (8S)-3',8-cyclo-7,8-dihydroguanosine 5'-triphosphate = cyclic pyranopterin phosphate + diphosphate [RHEA:49580]

Pathway: molybdopterin biosynthesis (cofactor biosynthesis) in Mycobacterium haemophilum.
